L-lysine biosynthesis via DAP pathway in Christiangramia aestuarii

Class: Amino-acid biosynthesis. Proteins placed by automatic annotation (unreviewed entries).

Sub-pathway: (S)-tetrahydrodipicolinate from L-aspartate
Step 1 of 4: aspartate kinase (EC 2.7.2.4). Genes: FLP08_07620 (A0A7K1LNS7), FLP08_09255 (A0A7K1LQ53)
  L-aspartate + ATP = 4-phospho-L-aspartate + ADP [RHEA:23776]
Step 1 of 4: aspartate kinase (EC 2.7.2.4); homoserine dehydrogenase (EC 1.1.1.3). Genes: thrA (FLP08_00455, A0A7M3SWQ1)
  L-aspartate + ATP = 4-phospho-L-aspartate + ADP [RHEA:23776]
  L-homoserine + NAD(+) = L-aspartate 4-semialdehyde + NADH + H(+) [RHEA:15757]
  L-homoserine + NADP(+) = L-aspartate 4-semialdehyde + NADPH + H(+) [RHEA:15761]
Step 2 of 4: aspartate-semialdehyde dehydrogenase (EC 1.2.1.11). Genes: asd (FLP08_12635, A0A7K1LRJ1)
  L-aspartate 4-semialdehyde + phosphate + NADP(+) = 4-phospho-L-aspartate + NADPH + H(+) [RHEA:24284]
Step 3 of 4: 4-hydroxy-tetrahydrodipicolinate synthase (EC 4.3.3.7). Genes: dapA (FLP08_13715, A0A7K1LS52)
  L-aspartate 4-semialdehyde + pyruvate = (2S,4S)-4-hydroxy-2,3,4,5-tetrahydrodipicolinate + H2O + H(+) [RHEA:34171]
Step 4 of 4: 4-hydroxy-tetrahydrodipicolinate reductase (EC 1.17.1.8). Genes: dapB (FLP08_13190, A0A7K1LRW3)
  (S)-2,3,4,5-tetrahydrodipicolinate + NAD(+) + H2O = (2S,4S)-4-hydroxy-2,3,4,5-tetrahydrodipicolinate + NADH + H(+) [RHEA:35323]
  (S)-2,3,4,5-tetrahydrodipicolinate + NADP(+) + H2O = (2S,4S)-4-hydroxy-2,3,4,5-tetrahydrodipicolinate + NADPH + H(+) [RHEA:35331]

Sub-pathway: DL-2,6-diaminopimelate from LL-2,6-diaminopimelate
Step 1 of 1: diaminopimelate epimerase (EC 5.1.1.7). Genes: dapF (FLP08_13825, A0A7K1LSB2)
  (2S,6S)-2,6-diaminopimelate = meso-2,6-diaminopimelate [RHEA:15393]

Sub-pathway: L-lysine from DL-2,6-diaminopimelate
Step 1 of 1: diaminopimelate decarboxylase (EC 4.1.1.20). Genes: lysA (FLP08_13465, A0A7K1LS30)
  meso-2,6-diaminopimelate + H(+) = L-lysine + CO2 [RHEA:15101]
